Peptidoglycan biosynthesis in Succiniclasticum ruminis DSM 9236

Class: Cell wall biogenesis. Proteins placed by automatic annotation (unreviewed entries).

Member: D-alanine--D-alanine ligase (EC 6.3.2.4). Genes: ddl (SAMN05216245_10485, A0A1I1ZRI5)
  2 D-alanine + ATP = D-alanyl-D-alanine + ADP + phosphate + H(+) [RHEA:11224]
Member: UDP-N-acetylmuramate dehydrogenase (EC 1.3.1.98). Genes: murB (SAMN05216245_10258, A0A1I1Y6K3)
  UDP-N-acetyl-alpha-D-muramate + NADP(+) = UDP-N-acetyl-3-O-(1-carboxyvinyl)-alpha-D-glucosamine + NADPH + H(+) [RHEA:12248]
Member: glutamate racemase (EC 5.1.1.3). Genes: murI (SAMN05216245_10573, A0A1I2A6H9)
  L-glutamate = D-glutamate [RHEA:12813]
Member: UDP-N-acetylmuramoyl-L-alanine--D-glutamate ligase (EC 6.3.2.9). Genes: murD (SAMN05216245_10482, A0A1I1ZRK0)
  UDP-N-acetyl-alpha-D-muramoyl-L-alanine + D-glutamate + ATP = UDP-N-acetyl-alpha-D-muramoyl-L-alanyl-D-glutamate + ADP + phosphate + H(+) [RHEA:16429]
Member: UDP-N-acetylglucosamine 1-carboxyvinyltransferase (EC 2.5.1.7). Genes: murA (SAMN05216245_11132, A0A1I2C7M0)
  phosphoenolpyruvate + UDP-N-acetyl-alpha-D-glucosamine = UDP-N-acetyl-3-O-(1-carboxyvinyl)-alpha-D-glucosamine + phosphate [RHEA:18681]
Member: UDP-N-acetylmuramate--L-alanine ligase (EC 6.3.2.8). Genes: murC (SAMN05216245_10484, A0A1I1ZRJ2)
  UDP-N-acetyl-alpha-D-muramate + L-alanine + ATP = UDP-N-acetyl-alpha-D-muramoyl-L-alanine + ADP + phosphate + H(+) [RHEA:23372]
Member: UDP-N-acetylmuramoyl-L-alanyl-D-glutamate--2,6-diaminopimelate ligase (EC 6.3.2.13). Genes: murE (SAMN05216245_10479, A0A1I1ZR96)
  UDP-N-acetyl-alpha-D-muramoyl-L-alanyl-D-glutamate + meso-2,6-diaminopimelate + ATP = UDP-N-acetyl-alpha-D-muramoyl-L-alanyl-gamma-D-glutamyl-meso-2,6-diaminopimelate + ADP + phosphate + H(+) [RHEA:23676]
Member: peptidoglycan glycosyltransferase (EC 2.4.99.28). Genes: rodA (SAMN05216245_101201, A0A1I1XE05)
  [GlcNAc-(1->4)-Mur2Ac(oyl-L-Ala-gamma-D-Glu-L-Lys-D-Ala-D-Ala)](n)-di-trans,octa-cis-undecaprenyl diphosphate + beta-D-GlcNAc-(1->4)-Mur2Ac(oyl-L-Ala-gamma-D-Glu-L-Lys-D-Ala-D-Ala)-di-trans,octa-cis-undecaprenyl diphosphate = [GlcNAc-(1->4)-Mur2Ac(oyl-L-Ala-gamma-D-Glu-L-Lys-D-Ala-D-Ala)](n+1)-di-trans,octa-cis-undecaprenyl diphosphate + di-trans,octa-cis-undecaprenyl diphosphate + H(+) [RHEA:23708]
Member: UDP-N-acetylmuramoyl-tripeptide--D-alanyl-D-alanine ligase (EC 6.3.2.10). Genes: murF (SAMN05216245_10480, A0A1I1ZR62)
  D-alanyl-D-alanine + UDP-N-acetyl-alpha-D-muramoyl-L-alanyl-gamma-D-glutamyl-meso-2,6-diaminopimelate + ATP = UDP-N-acetyl-alpha-D-muramoyl-L-alanyl-gamma-D-glutamyl-meso-2,6-diaminopimeloyl-D-alanyl-D-alanine + ADP + phosphate + H(+) [RHEA:28374]
Member: phospho-N-acetylmuramoyl-pentapeptide-transferase (EC 2.7.8.13). Genes: mraY (SAMN05216245_10481, A0A1I1ZQX8)
  UDP-N-acetyl-alpha-D-muramoyl-L-alanyl-gamma-D-glutamyl-meso-2,6-diaminopimeloyl-D-alanyl-D-alanine + di-trans,octa-cis-undecaprenyl phosphate = di-trans,octa-cis-undecaprenyl diphospho-N-acetyl-alpha-D-muramoyl-L-alanyl-D-glutamyl-meso-2,6-diaminopimeloyl-D-alanyl-D-alanine + UMP [RHEA:28386]
Member: undecaprenyldiphospho-muramoylpentapeptide beta-N-acetylglucosaminyltransferase (EC 2.4.1.227). Genes: murG (SAMN05216245_10483, A0A1I1ZRC5)
  di-trans,octa-cis-undecaprenyl diphospho-N-acetyl-alpha-D-muramoyl-L-alanyl-D-glutamyl-meso-2,6-diaminopimeloyl-D-alanyl-D-alanine + UDP-N-acetyl-alpha-D-glucosamine = di-trans,octa-cis-undecaprenyl diphospho-[N-acetyl-alpha-D-glucosaminyl-(1->4)]-N-acetyl-alpha-D-muramoyl-L-alanyl-D-glutamyl-meso-2,6-diaminopimeloyl-D-alanyl-D-alanine + UDP + H(+) [RHEA:31227]
Other members. Genes: SAMN05216245_101338 (A0A1I1XMB9), SAMN05216245_101337 (A0A1I1XMG0)
